Glycerophospholipid metabolism in Octadecabacter antarcticus 307

Class: Membrane lipid metabolism. Proteins placed by automatic annotation (unreviewed entries).

Member: glycerol-3-phosphate dehydrogenase [NAD(P)(+)] (EC 1.1.1.94); glycerol-3-phosphate dehydrogenase (NAD(+)) (EC 1.1.1.8). Genes: gpsA (OAN307_c47660, M9RI86)
  sn-glycerol 3-phosphate + NAD(+) = dihydroxyacetone phosphate + NADH + H(+) [RHEA:11092]
  sn-glycerol 3-phosphate + NADP(+) = dihydroxyacetone phosphate + NADPH + H(+) [RHEA:11096]
